Dorso-ventral axis formation - Panthera pardus (leopard)
KEGG pathway ppad04320
Organism: Panthera pardus (leopard) (Eukaryotes > Animals > Mammals > Carnivora)
Derived from the reference map by orthology, which does not show that the pathway is active here.
Class: Organismal Systems > Development and regeneration

## Interactions and regulation (reference wiring, genes placed by orthology)
* Key: -> activation, -| inhibition, => induced expression, =| repressed expression, --- binding, -+- dissociation, ..> indirect effect, -/- lost interaction, ... state change.
* EGFR -> GRB2
* SOS1/SOS2 --- GRB2
* KRAS --- GRB2
* KRAS -> BRAF
* BRAF phosphorylates MAP2K1
* MAP2K1 phosphorylates MAPK1/MAPK3
* MAPK1/MAPK3 phosphorylates ETS1
* MAPK1/MAPK3 -| ETV6/ETV7

## Genes
* SPIRE2 (109245511): spire [K02098]
* SPIRE1 (109257619): spire [K02098]
* PIWIL1 (109257609): aubergine [K02156]
* 109258609: aubergine [K02156]
* PIWIL4 (109267365): aubergine [K02156]
* PIWIL2 (109277352): aubergine [K02156]
* FMN2 (109251560): formin 2 [K02184]
* NOTCH1 (109258770): Notch 1 [K02599]
* CPEB3 (109264653): cytoplasmic polyadenylation element-binding protein [K02602]
* CPEB4 (109267530): cytoplasmic polyadenylation element-binding protein [K02602]
* CPEB2 (109269648): cytoplasmic polyadenylation element-binding protein [K02602]
* CPEB1 (109273507): cytoplasmic polyadenylation element-binding protein [K02602]
* ETS1 (109250360): C-ets-1 [K02678]
* SOS1 (109265500): son of sevenless homolog 1 isoform X1 [K03099]
* SOS2 (109268505): son of sevenless homolog 2 isoform X1 [K03099]
* ETV6 (109268610): transcription factor ETV6 isoform X1 [K03211]
* ETV7 (109271520): transcription factor ETV7 isoform X1 [K03211]
* EGFR (109267979): epidermal growth factor receptor isoform X1 [K04361; EC 2.7.10.1]
* GRB2 (109276940): growth factor receptor-bound protein 2 [K04364]
* BRAF (109269114): serine/threonine-protein kinase B-raf isoform X1 [K04365; EC 2.7.11.1]
* MAP2K1 (109262816): dual specificity mitogen-activated protein kinase kinase 1 isoform X1 [K04368; EC 2.7.12.2]
* MAPK1 (109259699): mitogen-activated protein kinase 1 [K04371; EC 2.7.11.24]
* MAPK3 (109261343): mitogen-activated protein kinase 3 [K04371; EC 2.7.11.24]
* KRAS (109268745): GTPase KRas isoform X1 [K07827]
* NOTCH2 (109272166): Notch 2 [K20994]
* NOTCH3 (109247511): Notch 3 [K20995]
* NOTCH4 (109260560): Notch 4 [K20996]
* 109261419: Notch 4 [K20996]
